Murein Biosynthesis in Pedobacter rhizosphaerae DSM 18610
Subsystem of EMBL GEMs Pedobacter rhizosphaerae DSM 18610, a genome-scale metabolic model of Pedobacter rhizosphaerae DSM 18610. It holds 12 reactions and 8 genes.
The model file names no subsystems; reactions are grouped by the subsystem or pathway that their identifiers have in BiGG, VMH, KEGG or MetaCyc, so a group may be only a fragment of its pathway.

- H2O + Two linked disacharide pentapeptide and tripeptide murein units (uncrosslinked, middle of chain) -> D-Alanine + Two linked disacharide tetrapeptide and tripeptide murein units (uncrosslinked, middle of chain) in the periplasm. Murein D,D-carboxypeptidase (murein5p3p) (periplasm) (EC 3.4.16.4), encoded by WP_090879933.1 or WP_090883150.1.
- H2O + Two linked disacharide tetrapeptide and tripeptide murein units (uncrosslinked, middle of chain) -> D-Alanine + Two linked disacharide tripeptide murein units (uncrosslinked, middle of chain) in the periplasm. Murein L,D-carboxypeptidase (murein4p3p) (periplasm) (EC 3.4.17.13), no gene assigned.
- 2 Undecaprenyl-diphospho-N-acetylmuramoyl-(N-acetylglucosamine)-L-ala-D-glu-meso-2,6-diaminopimeloyl-D-ala-D-ala [cytosol] -> 2 H+ [cytosol] + 2 Undecaprenyl diphosphate [cytosol] + Two linked disacharide pentapeptide murein units (uncrosslinked, middle of chain) [periplasm]. Murein polymerizing transglycosylase, encoded by WP_090882476.1 or WP_090885178.1 or WP_090888031.1 or WP_090889718.1.
- Two linked disacharide pentapeptide murein units (uncrosslinked, middle of chain) -> D-Alanine + Two disacharide linked murein units, pentapeptide crosslinked tetrapeptide (A2pm->D-ala) (middle of chain) in the periplasm. Murein crosslinking transpeptidase 1A:(A2pm->D-ala) (periplasm), encoded by WP_090882476.1 or WP_090884186.1.
- H2O + Two disacharide linked murein units, pentapeptide crosslinked tetrapeptide (A2pm->D-ala) (middle of chain) -> D-Alanine + Two disacharide linked murein units, tetrapeptide corsslinked tetrapeptide (A2pm->D-ala) (middle of chain) in the periplasm. Murein D,D-carboxypeptidase (murein5px4p) (periplasm) (EC 3.4.16.4), encoded by WP_090879933.1 or WP_090883150.1.
- Two linked disacharide pentapeptide murein units (uncrosslinked, middle of chain) -> D-Alanyl-D-alanine + Two disacharide linked murein units, pentapeptide corsslinked tripeptide (A2pm->A2pm) (middle of chain) in the periplasm. Murein crosslinking transpeptidase 1B:(A2pm->A2pm) (periplasm), encoded by WP_090882476.1 or WP_090884186.1.
- H2O + Two linked disacharide pentapeptide murein units (uncrosslinked, middle of chain) -> D-Alanine + Two linked disacharide pentapeptide and tetrapeptide murein units (uncrosslinked, middle of chain) in the periplasm. Murein D,D-carboxypeptidase (murein5p5p) (periplasm) (EC 3.4.16.4), encoded by WP_090879933.1 or WP_090883150.1.
- H2O + Two linked disacharide pentapeptide and tetrapeptide murein units (uncrosslinked, middle of chain) -> D-Alanine + Two linked disacharide tetrapeptide murein units (uncrosslinked, middle of chain) in the periplasm. Murein D,D-carboxypeptidase (murein5p4p) (periplasm) (EC 3.4.16.4), encoded by WP_090879933.1 or WP_090883150.1.
- H2O + Two linked disacharide tetrapeptide murein units (uncrosslinked, middle of chain) -> D-Alanine + Two linked disacharide tetrapeptide and tripeptide murein units (uncrosslinked, middle of chain) in the periplasm. Murein L,D-carboxypeptidase (murein4p4p) (periplasm) (EC 3.4.17.13), no gene assigned.
- Undecaprenyl-diphospho-N-acetylmuramoyl-(N-acetylglucosamine)-L-ala-D-glu-meso-2,6-diaminopimeloyl-D-ala-D-ala [cytosol] + Two linked disacharide pentapeptide murein units (uncrosslinked, middle of chain) [periplasm] -> H+ [cytosol] + Undecaprenyl diphosphate [cytosol] + Three linked disacharide pentapeptide murein units (uncrosslinked, middle of chain) [periplasm]. Murein polymerizing transglycosylase 2 (three linked units), encoded by WP_090879572.1 or WP_090882476.1 or WP_090889718.1.
- Three linked disacharide pentapeptide murein units (uncrosslinked, middle of chain) -> 2 D-Alanine + Three disacharide linked murein units (pentapeptide crosslinked tetrapeptide (A2pm->D-ala) tetrapeptide corsslinked tetrapeptide (A2pm->D-ala)) (middle of chain) in the periplasm. Murein crosslinking transpeptidase 1A:(A2pm->D-ala) (periplasm), encoded by WP_090882476.1 or WP_090884186.1.
- H2O + Three disacharide linked murein units (pentapeptide crosslinked tetrapeptide (A2pm->D-ala) tetrapeptide corsslinked tetrapeptide (A2pm->D-ala)) (middle of chain) -> D-Alanine + Three disacharide linked murein units (tetrapeptide crosslinked tetrapeptide (A2pm->D-ala) & tetrapeptide corsslinked tetrapeptide (A2pm->D-ala)) (middle of chain) in the periplasm. Murein D,D-carboxypeptidase (murein5px4px4p) (periplasm) (EC 3.4.16.4), encoded by WP_090879933.1 or WP_090883150.1.

Genes: WP_090882476.1, WP_090884186.1, WP_090879933.1, WP_090883150.1, WP_090885178.1, WP_090888031.1, WP_090889718.1, WP_090879572.1